Nucleotides and nucleic acids in Streptomyces canus DSM 40275
Subsystem of EMBL GEMs Streptomyces canus DSM 40275, a genome-scale metabolic model of Streptomyces canus DSM 40275. It holds 4 reactions and 1 gene.
The model file names no subsystems; reactions are grouped by the subsystem or pathway that their identifiers have in BiGG, VMH, KEGG or MetaCyc, so a group may be only a fragment of its pathway.

1. 3  nucleotidase  3  AMP (3NUCLE1), EC 3.1.3.6
   H2O + 3'-AMP => Adenosine + Phosphate  (cytosol)
   Genes: WP_062049277.1

2. 3  nucleotidase  3  UMP (3NUCLE2), EC 3.1.3.6
   H2O + 3'-UMP => Phosphate + Uridine  (cytosol)
   Genes: WP_062049277.1

3. 3  nucleotidase  3  cMP (3NUCLE3), EC 3.1.3.6
   H2O + 3'-cmp => Cytidine + Phosphate  (cytosol)
   Genes: WP_062049277.1

4. 3  nucleotidase  guanosine 3  phosphate (3NUCLE4), EC 3.1.3.6
   H2O + 3'-GMP => Guanosine + Phosphate  (cytosol)
   Genes: WP_062049277.1